Organism: Streptomyces jumonjinensis. Proteins placed by automatic annotation (unreviewed entries).

Other members. Genes: FF041_08140 (A0A646KD80)

Pathway: acetoin degradation (ketone degradation) in Streptomyces jumonjinensis.
